Path2Models BMID000000141000: Carotenoid biosynthesis
Organism: Ostreococcus lucimarinus (strain CCE9901)
33 reactions and 11 genes.
The model assigns no subsystems; reactions are grouped by the KEGG pathway of their KEGG reaction, so a group may be only a fragment of its pathway. Arrows are two-way because the pipeline did not curate directions.

1. carotenoid beta-end group lyase (decyclizing), EC 5.5.1.-, 5.5.1.19
   neurosporene ⇌ beta-zeacarotene  (intracellular)
   Genes: OSTLU_43800

2. carotenoid beta-end group lyase (decyclizing), EC 5.5.1.19
   beta-zeacarotene ⇌ 7,8-Dihydro-beta-carotene  (intracellular)
   Genes: OSTLU_43800

3. alpha-cryptoxanthin,NADH:oxygen 3-oxidoreductase, EC 1.14.13.129
   H2O + lutein + NAD(+) ⇌ H(+) + NADH(2-) + alpha-cryptoxanthin + dioxygen  (intracellular)
   Genes: OSTLU_9013

4. alpha-carotene,hydrogen-donor:oxygen oxidoreductase (3'-hydroxylating), EC 1.14.99.45
   H2O + alpha-cryptoxanthin + an oxidized electron acceptor ⇌ alpha-carotene + AH2 + dioxygen  (intracellular)
   Genes: OSTLU_33533

5. alpha-carotene,NADH:oxygen 3-oxidoreductase, EC 1.14.13.129
   H2O + NAD(+) + zeinoxanthin ⇌ H(+) + NADH(2-) + alpha-carotene + dioxygen  (intracellular)
   Genes: OSTLU_9013

6. carotenoid beta-end group lyase (decyclizing), EC 5.5.1.-, 5.5.1.19
   delta-carotene ⇌ alpha-carotene  (intracellular)
   Genes: OSTLU_43800

7. zeaxanthin,NADH:oxygen oxidoreductase, EC 1.14.13.90
   H2O + all-trans-violaxanthin + NAD(+) ⇌ H(+) + NADH(2-) + dioxygen + antheraxanthin  (intracellular)
   Genes: ZEP or VDE

8. violaxanthin:ascorbate oxidoreductase, EC 1.10.99.3
   H2O + L-dehydroascorbate + antheraxanthin ⇌ ascorbate + all-trans-violaxanthin  (intracellular)
   Genes: VDE or ZEP

9. zeaxanthin,NAD(P)H:oxygen oxidoreductase, EC 1.14.13.90
   H2O + NADP(+) + all-trans-violaxanthin ⇌ H(+) + dioxygen + antheraxanthin + NADPH  (intracellular)
   Genes: ZEP or VDE

10. antheraxanthin:ascorbate oxidoreductase, EC 1.10.99.3
   H2O + L-dehydroascorbate + zeaxanthin ⇌ ascorbate + antheraxanthin  (intracellular)
   Genes: VDE or ZEP

11. zeaxanthin,NADH:oxygen oxidoreductase, EC 1.14.13.90
   H2O + antheraxanthin + NAD(+) ⇌ H(+) + NADH(2-) + dioxygen + zeaxanthin  (intracellular)
   Genes: ZEP or VDE

12. zeaxanthin,NADPH:oxygen oxidoreductase, EC 1.14.13.90
   H2O + NADP(+) + antheraxanthin ⇌ H(+) + dioxygen + zeaxanthin + NADPH  (intracellular)
   Genes: ZEP or VDE

13. beta-cryptoxanthin,NADH:oxygen 3'-oxidoreductase, EC 1.14.13.129
   H2O + zeaxanthin + NAD(+) ⇌ H(+) + NADH(2-) + beta-cryptoxanthin + dioxygen  (intracellular)
   Genes: OSTLU_9013

14. beta-carotene,NADH:oxygen 3-oxidoreductase, EC 1.14.13.129
   beta-cryptoxanthin + H2O + NAD(+) ⇌ H(+) + NADH(2-) + dioxygen + all-trans-beta-carotene  (intracellular)
   Genes: OSTLU_9013

15. carotenoid beta-end group lyase (decyclizing), EC 5.5.1.19
   all-trans-beta-carotene ⇌ gamma-carotene  (intracellular)
   Genes: OSTLU_43800

16. carotenoid beta-end group lyase (decyclizing), EC 5.5.1.19
   lycopene ⇌ gamma-carotene  (intracellular)
   Genes: OSTLU_43800

17. echinenone,NADH:oxygen 3'-oxidoreductase, EC 1.14.13.129
   H2O + 3'-hydroxyechinenone + NAD(+) ⇌ H(+) + NADH(2-) + echinenone + dioxygen  (intracellular)
   Genes: OSTLU_9013

18. echinenone,NADH:oxygen 3-oxidoreductase, EC 1.14.13.129
   H2O + 3-hydroxyechinenone + NAD(+) ⇌ H(+) + NADH(2-) + echinenone + dioxygen  (intracellular)
   Genes: OSTLU_9013

19. canthaxanthin,NADH:oxygen 3-oxidoreductase, EC 1.14.13.129
   H2O + adonirubin + NAD(+) ⇌ H(+) + NADH(2-) + canthaxanthin + dioxygen  (intracellular)
   Genes: OSTLU_9013

20. phoenicoxanthin,NADH:oxygen 3'-oxidoreductase, EC 1.14.13.129
   H2O + astaxanthin + NAD(+) ⇌ H(+) + NADH(2-) + adonirubin + dioxygen  (intracellular)
   Genes: OSTLU_9013

21. 3'-hydroxyechinenone,NADH:oxygen 3-oxidoreductase, EC 1.14.13.129
   H2O + adonixanthin + NAD(+) ⇌ H(+) + NADH(2-) + 3'-hydroxyechinenone + dioxygen  (intracellular)
   Genes: OSTLU_9013

22. 3-hydroxyechinenone,NADH:oxygen 3'-oxidoreductase, EC 1.14.13.129
   H2O + adonixanthin + NAD(+) ⇌ H(+) + NADH(2-) + dioxygen + 3-hydroxyechinenone  (intracellular)
   Genes: OSTLU_9013

23. Zeinoxanthin,hydrogen-donor:oxygen oxidoreductase (3'-hydroxylating), EC 1.14.99.45
   H2O + lutein + an oxidized electron acceptor ⇌ AH2 + dioxygen + zeinoxanthin  (intracellular)
   Genes: OSTLU_33533

24. 15-cis-phytoene:acceptor oxidoreductase, EC 1.3.5.5, 1.3.99.-, 1.3.99.28, 1.3.99.29, 1.3.99.30, 1.3.99.31
   all-trans-zeta-carotene + AH2 ⇌ all-trans-phytofluene + an oxidized electron acceptor  (intracellular)
   Genes: OSTLU_38345 or AOX5

25. 15-cis-phytoene:plastoquinone oxidoreductase, EC 1.3.5.5
   all-trans-phytofluene + AH2 ⇌ all-trans-phytoene + an oxidized electron acceptor  (intracellular)
   Genes: OSTLU_38345 or AOX5

26. prephytoene diphosphate:geranylgeranyl-diphosphate geranylgeranyltransferase, EC 2.5.1.32, 2.5.1.99
   diphosphate(3-) + all-trans-phytoene ⇌ (1R,2R,3R)-prephytoene diphosphate  (intracellular)
   Genes: OSTLU_12559 or OSTLU_5449

27. prephytoene diphosphate:geranylgeranyl-diphosphate geranylgeranyltransferase, EC 2.5.1.32
   diphosphate(3-) + 15-cis-phytoene ⇌ (1R,2R,3R)-prephytoene diphosphate  (intracellular)
   Genes: OSTLU_12559 or OSTLU_5449

28. Geranylgeranyl-diphosphate:geranylgeranyl-diphosphate geranylgeranyltransferase, EC 2.5.1.32, 2.5.1.99
   2 Geranylgeranyl diphosphate ⇌ diphosphate(3-) + (1R,2R,3R)-prephytoene diphosphate  (intracellular)
   Genes: OSTLU_12559 or OSTLU_5449

29. farnesyl-diphosphate:farnesyl-diphosphate farnesyltransferase, EC 2.5.1.-, 2.5.1.103, 2.5.1.21, 2.5.1.96
   2 Farnesyl diphosphate ⇌ diphosphate(3-) + presqualene diphosphate  (intracellular)
   Genes: OSTLU_31144

30. carotenoid psi-end group lyase (decyclizing), EC 5.5.1.18
   lycopene ⇌ delta-carotene  (intracellular)
   Genes: OSTLU_43511

31. carotenoid psi-end group lyase (decyclizing), EC 5.5.1.18
   delta-carotene ⇌ epsilon-carotene  (intracellular)
   Genes: OSTLU_43511

32. 15-cis-phytoene:plastoquinone oxidoreductase, EC 1.3.5.5
   15-cis-phytoene + Plastoquinone ⇌ 15,9'-di-cis-phytofluene + Plastoquinol  (intracellular)
   Genes: OSTLU_38345 or AOX5

33. 15,9'-dicis-phytofluene:plastoquinone oxidoreductase, EC 1.3.5.5
   9,9',15-tri-cis-zeta-carotene + Plastoquinol ⇌ 15,9'-di-cis-phytofluene + Plastoquinone  (intracellular)
   Genes: OSTLU_38345 or AOX5

Genes: OSTLU_43800, OSTLU_43511, OSTLU_9013, OSTLU_33533, VDE, ZEP, OSTLU_38345, AOX5, OSTLU_12559, OSTLU_5449, OSTLU_31144